# Chromatin organisation > DNA methylation > RNA-independent DNA methylation > DNA methyltransferase (MET)

Organism: Musa acuminata
Source: MapMan bin assignment (PLAZA 5.0)

Genes assigned to this bin (2):
- Ma04_g29050
- Ma07_g00420

Identifier: 12.5.2.2
Parent bin: Chromatin organisation > DNA methylation > RNA-independent DNA methylation
